Organism: Chondrus crispus
Source: MapMan bin assignment (Mercator4 X4, Ensembl Plants 39)

Subunit alpha (1):
atpA

Subunit beta (1):
- atpB (ATP synthase CF1 beta chain)

Subunit gamma (1):
CHC_T00008719001

Subunit epsilon (1):
- atpE (ATP synthase epsilon chain)

MapMan bin: Photosynthesis > photophosphorylation > ATP synthase complex > peripheral CF1 subcomplex
Identifier: 1.1.9.2
Parent bin: Photosynthesis > photophosphorylation > ATP synthase complex
Child terms with annotated genes: Photosynthesis > photophosphorylation > ATP synthase complex > peripheral CF1 subcomplex > subunit alpha (1); Photosynthesis > photophosphorylation > ATP synthase complex > peripheral CF1 subcomplex > subunit beta (1); Photosynthesis > photophosphorylation > ATP synthase complex > peripheral CF1 subcomplex > subunit gamma (1); Photosynthesis > photophosphorylation > ATP synthase complex > peripheral CF1 subcomplex > subunit epsilon (1)
